Photosystem I in Bacterioplanoides SCSIO 12839

Genome GCF_024397975.1 (Gammaproteobacteria); 1 of 17 orthologous groups present.

- Ycf3, Photosystem I assembly protein Ycf3, contains TPR repeats (COG5713): KFF03_RS06730 (WP_255860009.1, 651 aa)
Not found in this genome: PsaA (COG5701), PsaB (COG5702), PsaC (COG5703), PsaD (COG5704), PsaE (COG5705), PsaF (COG5706), PsaI (COG5707), PsaJ (COG5708), PsaK (COG5709), PsaL (COG5710), PsaM (COG5711), Ycf4 (COG5712), Ycf37 (COG5714), Ycf33 (COG5715), LHCA5 (COG5743), PsaX (COG5745)
